# Cytoskeleton organisation > microtubular network > Kinesin microtubule-based motor protein activities > motor protein (Kinesin-10)

Organism: Oryza sativa ssp. indica
Source: MapMan bin assignment (PLAZA 5.0)

Genes assigned to this bin (3):
- OsR498G0510986100.01
- OsR498G0408372800.01
- OsR498G0204984700.01

Identifier: 20.1.3.9
Parent bin: Cytoskeleton organisation > microtubular network > Kinesin microtubule-based motor protein activities
